Organism: Citricoccus muralis. Proteins placed by automatic annotation (unreviewed entries).

Sub-pathway: N(2)-acetyl-L-ornithine from L-glutamate
Step 1 of 4: amino-acid N-acetyltransferase (EC 2.3.1.1); glutamate N-acetyltransferase (EC 2.3.1.35). Genes: argJ (C8E99_1248, A0A3D9LDA8)
  L-glutamate + acetyl-CoA = N-acetyl-L-glutamate + CoA + H(+) [RHEA:24292]
  N(2)-acetyl-L-ornithine + L-glutamate = N-acetyl-L-glutamate + L-ornithine [RHEA:15349]
Step 2 of 4: acetylglutamate kinase (EC 2.7.2.8). Genes: argB (C8E99_1247, A0A3D9LCP6)
  N-acetyl-L-glutamate + ATP = N-acetyl-L-glutamyl 5-phosphate + ADP [RHEA:14629]
Step 3 of 4: N-acetyl-gamma-glutamyl-phosphate reductase (EC 1.2.1.38). Genes: argC (C8E99_1249, A0A3D9LAQ1)
  N-acetyl-L-glutamate 5-semialdehyde + phosphate + NADP(+) = N-acetyl-L-glutamyl 5-phosphate + NADPH + H(+) [RHEA:21588]
Step 4 of 4: acetylornithine transaminase (EC 2.6.1.11). Genes: argD (C8E99_1246, A0A3D9LAZ3)
  N(2)-acetyl-L-ornithine + 2-oxoglutarate = N-acetyl-L-glutamate 5-semialdehyde + L-glutamate [RHEA:18049]

Sub-pathway: carbamoyl phosphate from bicarbonate
Step 1 of 1: carbamoyl-phosphate synthase (glutamine-hydrolyzing) (EC 6.3.5.5). Genes: carA (C8E99_0993, A0A3D9LA07)
  hydrogencarbonate + L-glutamine + 2 ATP + H2O = carbamoyl phosphate + L-glutamate + 2 ADP + phosphate + 2 H(+) [RHEA:18633]
  L-glutamine + H2O = L-glutamate + NH4(+) [RHEA:15889]
Step 1 of 1: carbamoyl-phosphate synthase (glutamine-hydrolyzing) (EC 6.3.5.5); carbamoyl-phosphate synthase (ammonia) (EC 6.3.4.16). Genes: carB (C8E99_0992, A0A3D9LA04)
  hydrogencarbonate + L-glutamine + 2 ATP + H2O = carbamoyl phosphate + L-glutamate + 2 ADP + phosphate + 2 H(+) [RHEA:18633]
  hydrogencarbonate + NH4(+) + 2 ATP = carbamoyl phosphate + 2 ADP + phosphate + 2 H(+) [RHEA:18029]

Sub-pathway: L-arginine from L-ornithine and carbamoyl phosphate
Step 2 of 3: argininosuccinate synthase (EC 6.3.4.5). Genes: argG (C8E99_1240, A0A3D9LAN1)
  L-citrulline + L-aspartate + ATP = 2-(N(omega)-L-arginino)succinate + AMP + diphosphate + H(+) [RHEA:10932]
Step 3 of 3: argininosuccinate lyase (EC 4.3.2.1). Genes: argH (C8E99_1239, A0A3D9LAP1)
  2-(N(omega)-L-arginino)succinate = fumarate + L-arginine [RHEA:24020]

Not placed at a step:
Other members. Genes: argR (C8E99_1244, A0A3D9LE51)

Pathway: L-arginine biosynthesis (amino-acid biosynthesis) in Citricoccus muralis.
